S-adenosylmethioninamine biosynthesis in Bacillus yapensis

Class: Amine and polyamine biosynthesis. Proteins placed by automatic annotation (unreviewed entries).

Sub-pathway: S-adenosylmethioninamine from S-adenosyl-L-methionine
Step 1 of 1: adenosylmethionine decarboxylase (EC 4.1.1.50). Genes: speD (EKG37_18440, A0A3S0KCS4)
  S-adenosyl-L-methionine + H(+) = S-adenosyl 3-(methylsulfanyl)propylamine + CO2 [RHEA:15981]
